AGORA2 Acinetobacter pittii IEC338SC: Pyrimidine catabolism
Organism: Acinetobacter pittii IEC338SC
9 reactions and 5 genes.

reaction | equation | compartment | EC | gene rule | PMID
DCMPDA: DCMP Deaminase | dCMP + H2O + H+ <-> dUMP + Ammonium | cytosol | 3.5.4.12 | Acinetobacter_pittii_IEC338SC__.RAST.CDS.3737 | -
NTD1: 5-Nucleotidase (dUMP) | dUMP + H2O -> Deoxyuridine + phosphate | cytosol | 3.1.3.5, 3.1.3.89 | Acinetobacter_pittii_IEC338SC__.RAST.CDS.2259 or Acinetobacter_pittii_IEC338SC__.RAST.CDS.3153 | -
DUTPDP: DUTP Diphosphatase | dUTP + H2O -> dUMP + H+ + Diphosphate | cytosol | 3.6.1.-, 3.6.1.23, 3.6.1.9 | Acinetobacter_pittii_IEC338SC__.RAST.CDS.1265 | -
NTD3: 5-Nucleotidase (dCMP) | dCMP + H2O -> Deoxycytidine + phosphate | cytosol | 3.1.3.5, 3.1.3.89 | Acinetobacter_pittii_IEC338SC__.RAST.CDS.2259 | -
NTD4: 5-Nucleotidase (CMP) | CMP + H2O -> Cytidine + phosphate | cytosol | 3.1.3.5, 3.1.3.91 | Acinetobacter_pittii_IEC338SC__.RAST.CDS.2259 | -
PYNP1r: pyrimidine nucleoside phosphorylase cytosine | cytosine + alpha-D-Ribose 1-phosphate <-> Cytidine + phosphate | cytosol | 2.4.2.2 | - | -
NTD5: 5-Nucleotidase (dTMP) | dTMP + H2O -> phosphate + Thymidine | cytosol | 3.1.3.35, 3.1.3.5, 3.1.3.89 | Acinetobacter_pittii_IEC338SC__.RAST.CDS.2259 | -
UP4GH: P1,P4-Bis(5-nucleosyl)-tetraphosphate nucleotidohydrolase | H2O + P1,P4-Bis(5-uridyl) tetraphosphate; UppppU <-> 2 H+ + UMP + UTP | cytosol | 3.6.1.17 | Acinetobacter_pittii_IEC338SC__.RAST.CDS.2171 | -
NTD2: 5-Nucleotidase (UMP) | H2O + UMP -> phosphate + Uridine | cytosol | 3.1.3.5 | Acinetobacter_pittii_IEC338SC__.RAST.CDS.2259 | -